N(7)-methylguanine-tRNA biosynthesis in Taeniopygia guttata

Class: tRNA modification. Proteins placed by automatic annotation (unreviewed entries).

Member: tRNA (guanine(46)-N(7))-methyltransferase (EC 2.1.1.33). Genes: METTL1 (A0A674G9R8)
  guanosine(46) in tRNA + S-adenosyl-L-methionine = N(7)-methylguanosine(46) in tRNA + S-adenosyl-L-homocysteine [RHEA:42708]
Other members. Genes: WDR4 (H0Z5Q1)
